A KEGG organism pathway
Organism: Olea europaea var. sylvestris (wild olive) (Eukaryotes > Plants > Eudicots > Olive family)
Projected from a reference pathway through KEGG orthologs, so not all of it need apply to this organism.

[Reaction sequence 1]
1. 1D-myo-Inositol 1,3,4-trisphosphate => 1D-myo-Inositol 1,3,4,6-tetrakisphosphate. ATP + 1D-myo-Inositol 1,3,4-trisphosphate <=> ADP + 1D-myo-Inositol 1,3,4,6-tetrakisphosphate (R03429, EC 2.7.1.159). Catalysed by inositol-1,3,4-trisphosphate 5/6-kinase / inositol-tetrakisphosphate 1-kinase: 111380716, 111383350, 111393693, 111396007, 111386493, 111396097; inositol-1,3,4-trisphosphate 5/6-kinase: 111380708.
2. 1D-myo-Inositol 1,3,4,6-tetrakisphosphate => 1D-myo-Inositol 1,3,4,5,6-pentakisphosphate. ATP + 1D-myo-Inositol 1,3,4,6-tetrakisphosphate <=> ADP + 1D-myo-Inositol 1,3,4,5,6-pentakisphosphate (R03478, EC 2.7.1.140). Catalysed by inositol-polyphosphate multikinase: 111366203, 111372330.
3. 1D-myo-Inositol 1,3,4,5,6-pentakisphosphate => Phytic acid. Phytic acid + ADP <=> 1D-myo-Inositol 1,3,4,5,6-pentakisphosphate + ATP (R05202, EC 2.7.1.158). Catalysed by inositol-pentakisphosphate 2-kinase: 111397353.

[Reaction sequence 2 (genes listed for only part of it)]
1. 1-Phosphatidyl-D-myo-inositol => 1-Phosphatidyl-1D-myo-inositol 4-phosphate. ATP + 1-Phosphatidyl-D-myo-inositol <=> ADP + 1-Phosphatidyl-1D-myo-inositol 4-phosphate (R03361, EC 2.7.1.67). Catalysed by phosphatidylinositol 4-kinase A: 111394608; phosphatidylinositol 4-kinase B: 111367813.
2. 1-Phosphatidyl-1D-myo-inositol 4-phosphate => 1-Phosphatidyl-D-myo-inositol 4,5-bisphosphate. ATP + 1-Phosphatidyl-1D-myo-inositol 4-phosphate <=> ADP + 1-Phosphatidyl-D-myo-inositol 4,5-bisphosphate (R03469, EC 2.7.1.68). Catalysed by 1-phosphatidylinositol-4-phosphate 5-kinase: 111383848, 111410718, 111410719, 111389123, 111394825, 111394372, 111396056, 111376053, 111411633, 111379163, 111403599, 111404132, 111394124, 111409098, 111408236.
3. 1-Phosphatidyl-D-myo-inositol 4,5-bisphosphate => D-myo-Inositol 1,4,5-trisphosphate. 1-Phosphatidyl-D-myo-inositol 4,5-bisphosphate + H2O <=> D-myo-Inositol 1,4,5-trisphosphate + 1,2-Diacyl-sn-glycerol (R03435, EC 3.1.4.11). Catalysed by phosphatidylinositol phospholipase C, delta: 111405806, 111384433, 111403077, 111403078, 111405395.
4. D-myo-Inositol 1,4,5-trisphosphate => 1D-myo-Inositol 1,3,4,5-tetrakisphosphate. Reaction R03433. No gene is listed for this step.

[Further reactions]
  1D-myo-Inositol 1,3,4,5-tetrakisphosphate => 1D-myo-Inositol 1,3,4-trisphosphate. 1D-myo-Inositol 1,3,4,5-tetrakisphosphate + H2O <=> 1D-myo-Inositol 1,3,4-trisphosphate + Orthophosphate (R03430, EC 3.1.3.56). Catalysed by type I inositol polyphosphate 5-phosphatase IP5P1/2: 111389892.
  1D-myo-Inositol 1,3,4-trisphosphate => D-myo-Inositol 3,4-bisphosphate. 1D-myo-Inositol 1,3,4-trisphosphate + H2O <=> D-myo-Inositol 3,4-bisphosphate + Orthophosphate (R03427, EC 3.1.3.57). Catalysed by 3'(2'), 5'-bisphosphate nucleotidase / inositol polyphosphate 1-phosphatase: 111366828, 111397064.
  1D-myo-Inositol 3-phosphate => myo-Inositol. 1D-myo-Inositol 3-phosphate + H2O <=> myo-Inositol + Orthophosphate (R01187, EC 3.1.3.25). Catalysed by myo-inositol-1(or 4)-monophosphatase: 111374982; inositol-phosphate phosphatase / L-galactose 1-phosphate phosphatase: 111379676, 111408057, 111370675; inositol-phosphate phosphatase / L-galactose 1-phosphate phosphatase / histidinol-phosphatase: 111412108, 111394577.
  1-Phosphatidyl-D-myo-inositol => Inositol 1-phosphate. 1-Phosphatidyl-D-myo-inositol + H2O <=> Inositol 1-phosphate + 1,2-Diacyl-sn-glycerol (R03332, EC 3.1.4.11, 3.1.4.3). Catalysed by phospholipase C: 111411905, 111385796, 111375230, 111385448, 111383697, 111385439; phosphatidylinositol phospholipase C, delta: 111405806, 111384433, 111403077, 111403078, 111405395.
  Inositol 1-phosphate => myo-Inositol. Inositol 1-phosphate + H2O <=> myo-Inositol + Orthophosphate (R01185, EC 3.1.3.25). Catalysed by myo-inositol-1(or 4)-monophosphatase: 111374982; inositol-phosphate phosphatase / L-galactose 1-phosphate phosphatase: 111379676, 111408057, 111370675; inositol-phosphate phosphatase / L-galactose 1-phosphate phosphatase / histidinol-phosphatase: 111412108, 111394577.
  3-Oxopropanoate => Acetyl-CoA. 3-Oxopropanoate + CoA + NAD+ <=> Acetyl-CoA + CO2 + NADH + H+ (R00705, EC 1.2.1.18, 1.2.1.27). Catalysed by malonate-semialdehyde dehydrogenase (acetylating) / methylmalonate-semialdehyde dehydrogenase: 111388572, 111410680, 111369531.
  3-Oxopropanoate => Acetyl-CoA. 3-Oxopropanoate + CoA + NADP+ <=> Acetyl-CoA + CO2 + NADPH + H+ (R00706, EC 1.2.1.18). Catalysed by malonate-semialdehyde dehydrogenase (acetylating) / methylmalonate-semialdehyde dehydrogenase: 111388572, 111410680, 111369531.
  Glycerone phosphate => D-Glyceraldehyde 3-phosphate. D-Glyceraldehyde 3-phosphate <=> Glycerone phosphate (R01015, EC 5.3.1.1). Catalysed by triosephosphate isomerase (TIM): 111412094, 111397483, 111406009, 111394567.
  myo-Inositol => D-Glucuronate. myo-Inositol + Oxygen <=> D-Glucuronate + H2O (R01184, EC 1.13.99.1). Catalysed by inositol oxygenase: 111401541, 111374979, 111367291, 111366128.
  myo-Inositol => 1-Phosphatidyl-D-myo-inositol. CDP-diacylglycerol + myo-Inositol <=> CMP + 1-Phosphatidyl-D-myo-inositol (R01802, EC 2.7.8.11). Catalysed by CDP-diacylglycerol--inositol 3-phosphatidyltransferase: 111392027, 111412191.
  1-Phosphatidyl-D-myo-inositol => 1-Phosphatidyl-1D-myo-inositol 3-phosphate. ATP + 1-Phosphatidyl-D-myo-inositol <=> ADP + 1-Phosphatidyl-1D-myo-inositol 3-phosphate (R03362, EC 2.7.1.137). Catalysed by phosphatidylinositol 3-kinase: 111398314, 111396174.
  1-Phosphatidyl-1D-myo-inositol 3-phosphate => 1-Phosphatidyl-D-myo-inositol. 1-Phosphatidyl-1D-myo-inositol 3-phosphate + H2O <=> 1-Phosphatidyl-D-myo-inositol + Orthophosphate (R03363, EC 3.1.3.67). Catalysed by phosphatidylinositol-3,4,5-trisphosphate 3-phosphatase and dual-specificity protein phosphatase PTEN: 111402595, 111400995, 111387903, 111411994.
  Phosphatidylinositol-3,4,5-trisphosphate => 1-Phosphatidyl-D-myo-inositol 4,5-bisphosphate. Phosphatidylinositol-3,4,5-trisphosphate + H2O <=> 1-Phosphatidyl-D-myo-inositol 4,5-bisphosphate + Orthophosphate (R04513, EC 3.1.3.67). Catalysed by phosphatidylinositol-3,4,5-trisphosphate 3-phosphatase and dual-specificity protein phosphatase PTEN: 111402595, 111400995, 111387903, 111411994.
  1-Phosphatidyl-1D-myo-inositol 3-phosphate => 1-Phosphatidyl-1D-myo-inositol 3,5-bisphosphate. ATP + 1-Phosphatidyl-1D-myo-inositol 3-phosphate <=> ADP + 1-Phosphatidyl-1D-myo-inositol 3,5-bisphosphate (R05802, EC 2.7.1.150). Catalysed by 1-phosphatidylinositol-3-phosphate 5-kinase: 111366725, 111403997, 111382669, 111372671, 111396606, 111399052, 111366151, 111403744, 111409492.
  1-Phosphatidyl-1D-myo-inositol 3,5-bisphosphate => 1-Phosphatidyl-1D-myo-inositol 5-phosphate. 1-Phosphatidyl-1D-myo-inositol 3,5-bisphosphate + H2O <=> 1-Phosphatidyl-1D-myo-inositol 5-phosphate + Orthophosphate (R10928, EC 3.1.3.95). Catalysed by myotubularin-related protein 1/2: 111380987.
  1-Phosphatidyl-1D-myo-inositol 3,5-bisphosphate => 1-Phosphatidyl-1D-myo-inositol 3-phosphate. 1-Phosphatidyl-1D-myo-inositol 3,5-bisphosphate + H2O <=> 1-Phosphatidyl-1D-myo-inositol 3-phosphate + Orthophosphate (R12124, EC 3.1.3.-). Catalysed by phosphatidylinositol 3,5-bisphosphate 5-phosphatase: 111411867, 111394398, 111404218, 111404072, 111405038, 111382662.
  1-Phosphatidyl-1D-myo-inositol 4-phosphate => 1-Phosphatidyl-D-myo-inositol. 1-Phosphatidyl-1D-myo-inositol 4-phosphate + H2O <=> 1-Phosphatidyl-D-myo-inositol + Orthophosphate (R11680, EC 3.1.3.-). Catalysed by phosphatidylinositol 4-phosphatase: 111408015, 111376312.
  myo-Inositol => 1D-myo-Inositol 3-phosphate. ATP + myo-Inositol <=> ADP + 1D-myo-Inositol 3-phosphate (R07279, EC 2.7.1.64). Catalysed by 1D-myo-inositol 3-kinase: 111366147, 111366696.
  D-myo-Inositol 1,4,5-trisphosphate => 1D-myo-Inositol 1,4-bisphosphate. D-myo-Inositol 1,4,5-trisphosphate + H2O <=> 1D-myo-Inositol 1,4-bisphosphate + Orthophosphate (R03394, EC 3.1.3.56). Catalysed by type I inositol polyphosphate 5-phosphatase IP5P1/2: 111389892.
  1D-myo-Inositol 1,4-bisphosphate => myo-Inositol 4-phosphate. 1D-myo-Inositol 1,4-bisphosphate + H2O <=> myo-Inositol 4-phosphate + Orthophosphate (R03393, EC 3.1.3.57). Catalysed by 3'(2'), 5'-bisphosphate nucleotidase / inositol polyphosphate 1-phosphatase: 111366828, 111397064.
  myo-Inositol 4-phosphate => myo-Inositol. myo-Inositol 4-phosphate + H2O <=> myo-Inositol + Orthophosphate (R01186, EC 3.1.3.25). Catalysed by myo-inositol-1(or 4)-monophosphatase: 111374982; inositol-phosphate phosphatase / L-galactose 1-phosphate phosphatase: 111379676, 111408057, 111370675; inositol-phosphate phosphatase / L-galactose 1-phosphate phosphatase / histidinol-phosphatase: 111412108, 111394577.
  D-myo-Inositol 1,4,5-trisphosphate => 1D-myo-Inositol 1,4,5,6-tetrakisphosphate. ATP + D-myo-Inositol 1,4,5-trisphosphate <=> ADP + 1D-myo-Inositol 1,4,5,6-tetrakisphosphate (R05800, EC 2.7.1.151). Catalysed by inositol-polyphosphate multikinase: 111366203, 111372330.
  1D-myo-Inositol 1,4,5,6-tetrakisphosphate => 1D-myo-Inositol 1,3,4,5,6-pentakisphosphate. ATP + 1D-myo-Inositol 1,4,5,6-tetrakisphosphate <=> ADP + 1D-myo-Inositol 1,3,4,5,6-pentakisphosphate (R05801, EC 2.7.1.151). Catalysed by inositol-polyphosphate multikinase: 111366203, 111372330.
  1D-myo-Inositol 1,3,4,5-tetrakisphosphate => D-myo-Inositol 1,4,5-trisphosphate. 1D-myo-Inositol 1,3,4,5-tetrakisphosphate + H2O <=> D-myo-Inositol 1,4,5-trisphosphate + Orthophosphate (R03434, EC 3.1.3.62). Catalysed by multiple inositol-polyphosphate phosphatase / 2,3-bisphosphoglycerate 3-phosphatase: 111390935.
  1D-myo-Inositol 1,3,4-trisphosphate => 1D-myo-Inositol 1,3,4,5-tetrakisphosphate. ATP + 1D-myo-Inositol 1,3,4-trisphosphate <=> ADP + 1D-myo-Inositol 1,3,4,5-tetrakisphosphate (R03428, EC 2.7.1.159). Catalysed by inositol-1,3,4-trisphosphate 5/6-kinase / inositol-tetrakisphosphate 1-kinase: 111380716, 111383350, 111393693, 111396007, 111386493, 111396097; inositol-1,3,4-trisphosphate 5/6-kinase: 111380708.
  1D-myo-Inositol 3,4,5,6-tetrakisphosphate <=> 1D-myo-Inositol 1,3,4,5,6-pentakisphosphate. ATP + 1D-myo-Inositol 3,4,5,6-tetrakisphosphate <=> ADP + 1D-myo-Inositol 1,3,4,5,6-pentakisphosphate (R03479, EC 2.7.1.134). Catalysed by inositol-1,3,4-trisphosphate 5/6-kinase / inositol-tetrakisphosphate 1-kinase: 111380716, 111383350, 111393693, 111396007, 111386493, 111396097.
  D-Glucose 6-phosphate <=> 1D-myo-Inositol 3-phosphate (R07324, EC 5.5.1.4). Catalysed by myo-inositol-1-phosphate synthase: 111408500, 111367516.

Name of this pathway: Inositol phosphate metabolism - Olea europaea var. sylvestris (wild olive)
KEGG pathway oeu00562
Class: Metabolism > Carbohydrate metabolism

[Modules complete in this genome]
  Inositol phosphate metabolism, Ins(1,3,4)P3 => phytate (M00132)
  UDP-GlcA biosynthesis, myo-inositol => GlcA => UDP-GlcA (M00994)
